L-phenylalanine degradation in Idiomarina xiamenensis 10-D-4

Class: Amino-acid degradation. Proteins placed by automatic annotation (unreviewed entries).

Sub-pathway: acetoacetate and fumarate from L-phenylalanine
Step 1 of 6: phenylalanine 4-monooxygenase (EC 1.14.16.1). Genes: phhA (A10D4_04075, K2KQN8)
  (6R)-L-erythro-5,6,7,8-tetrahydrobiopterin + L-phenylalanine + O2 = (4aS,6R)-4a-hydroxy-L-erythro-5,6,7,8-tetrahydrobiopterin + L-tyrosine [RHEA:20273]
